A KEGG organism pathway
Organism: Caldicellulosiruptor naganoensis (Prokaryotes > Bacteria > other Bacillota > Caldicellulosiruptor)
Projected from a reference pathway through KEGG orthologs, so not all of it need apply to this organism.

[Reaction sequence 1]
1) alpha-D-Glucose => alpha-D-Glucose 6-phosphate. ATP + alpha-D-Glucose <=> ADP + alpha-D-Glucose 6-phosphate (R01786, EC 2.7.1.2). Catalysed by glucokinase: OTJ99_002058.
2) alpha-D-Glucose 6-phosphate <=> D-Fructose 6-phosphate (R13199, EC 5.3.1.9). Catalysed by glucose/mannose-6-phosphate isomerase: OTJ99_000527.
3) D-Fructose 6-phosphate => D-Fructose 1,6-bisphosphate. ATP + D-Fructose 6-phosphate <=> ADP + D-Fructose 1,6-bisphosphate (R00756, EC 2.7.1.11). Catalysed by 6-phosphofructokinase 1: pfkA (OTJ99_001468); ATP-dependent phosphofructokinase / diphosphate-dependent phosphofructokinase: OTJ99_000887.
4) D-Fructose 1,6-bisphosphate <=> Glycerone phosphate + D-Glyceraldehyde 3-phosphate (R01068, EC 4.1.2.13). Catalysed by fructose-bisphosphate aldolase, class II: fba (OTJ99_000529).
5) Glycerone phosphate <=> D-Glyceraldehyde 3-phosphate. D-Glyceraldehyde 3-phosphate <=> Glycerone phosphate (R01015, EC 5.3.1.1). Catalysed by triosephosphate isomerase (TIM): tpiA (OTJ99_001316).
6) D-Glyceraldehyde 3-phosphate <=> 3-Phospho-D-glyceroyl phosphate. D-Glyceraldehyde 3-phosphate + Orthophosphate + NAD+ <=> 3-Phospho-D-glyceroyl phosphate + NADH + H+ (R01061, EC 1.2.1.12). Catalysed by glyceraldehyde 3-phosphate dehydrogenase (phosphorylating): gap (OTJ99_001315).
7) 3-Phospho-D-glyceroyl phosphate <=> 3-Phospho-D-glycerate. ATP + 3-Phospho-D-glycerate <=> ADP + 3-Phospho-D-glyceroyl phosphate (R01512, EC 2.7.2.3). Catalysed by phosphoglycerate kinase: tpiA.
8) 3-Phospho-D-glycerate <=> 2-Phospho-D-glycerate. 2-Phospho-D-glycerate <=> 3-Phospho-D-glycerate (R01518, EC 5.4.2.12). Catalysed by 2,3-bisphosphoglycerate-independent phosphoglycerate mutase: gpmI (OTJ99_001317).
9) 2-Phospho-D-glycerate <=> Phosphoenolpyruvate. 2-Phospho-D-glycerate <=> Phosphoenolpyruvate + H2O (R00658, EC 4.2.1.11). Catalysed by enolase 1/2/3: eno (OTJ99_001318).
10) Phosphoenolpyruvate => Pyruvate. ATP + Pyruvate <=> ADP + Phosphoenolpyruvate (R00200, EC 2.7.1.40). Catalysed by pyruvate kinase: pyk (OTJ99_001467).

[Further reactions]
* Pyruvate <=> Acetyl-CoA. 2 Reduced ferredoxin + Acetyl-CoA + CO2 + 2 H+ <=> 2 Oxidized ferredoxin + Pyruvate + CoA (R01196, EC 1.2.7.1, 1.2.7.11). Catalysed by pyruvate ferredoxin oxidoreductase alpha subunit: porA (OTJ99_001814), OTJ99_001020; pyruvate ferredoxin oxidoreductase beta subunit: OTJ99_001813; pyruvate ferredoxin oxidoreductase delta subunit: OTJ99_001815; pyruvate ferredoxin oxidoreductase gamma subunit: OTJ99_001816, OTJ99_001019; 2-oxoglutarate/2-oxoacid ferredoxin oxidoreductase subunit alpha: OTJ99_001733; 2-oxoglutarate/2-oxoacid ferredoxin oxidoreductase subunit beta: OTJ99_001732.
* beta-D-Glucose => beta-D-Glucose 6-phosphate. ATP + beta-D-Glucose <=> ADP + beta-D-Glucose 6-phosphate (R01600, EC 2.7.1.2). Catalysed by glucokinase: OTJ99_002058.
* alpha-D-Glucose 6-phosphate <=> beta-D-Glucose 6-phosphate (R02739, EC 5.3.1.9). Catalysed by glucose/mannose-6-phosphate isomerase: OTJ99_000527.
* alpha-D-Glucose 6-phosphate <=> beta-D-Fructose 6-phosphate (R02740, EC 5.3.1.9). Catalysed by glucose/mannose-6-phosphate isomerase: OTJ99_000527.
* D-Fructose 6-phosphate <=> D-Fructose 1,6-bisphosphate. Diphosphate + D-Fructose 6-phosphate <=> Orthophosphate + D-Fructose 1,6-bisphosphate (R00764, EC 2.7.1.90). Catalysed by ATP-dependent phosphofructokinase / diphosphate-dependent phosphofructokinase: OTJ99_000887.
* Pyruvate <=> Phosphoenolpyruvate. ATP + Pyruvate + Orthophosphate <=> AMP + Phosphoenolpyruvate + Diphosphate (R00206, EC 2.7.9.1). Catalysed by pyruvate, orthophosphate dikinase: ppdK (OTJ99_001313).
* (S)-Lactate <=> Pyruvate. (S)-Lactate + NAD+ <=> Pyruvate + NADH + H+ (R00703, EC 1.1.1.27). Catalysed by L-lactate dehydrogenase: OTJ99_000794.
* Ethanol <=> Acetaldehyde. Ethanol + NAD+ <=> Acetaldehyde + NADH + H+ (R00754, EC 1.1.1.1). Catalysed by alcohol dehydrogenase: OTJ99_000479.

[Compounds on the reference map, across all species]
Pyruvate; Acetyl-CoA; D-Glucose; Acetate; Oxaloacetate; Thiamin diphosphate; Phosphoenolpyruvate; Acetaldehyde; D-Fructose 6-phosphate; D-Glucose 1-phosphate; Glycerone phosphate; D-Glyceraldehyde 3-phosphate; (S)-Lactate; 3-Phospho-D-glycerate; beta-D-Glucose; 3-Phospho-D-glyceroyl phosphate; alpha-D-Glucose; D-Fructose 1,6-bisphosphate; Ethanol; 2-Phospho-D-glycerate; alpha-D-Glucose 6-phosphate; 2,3-Bisphospho-D-glycerate; beta-D-Glucose 6-phosphate; Salicin; 2-(alpha-Hydroxyethyl)thiamine diphosphate; Arbutin; Arbutin 6-phosphate; Salicin 6-phosphate; Enzyme N6-(lipoyl)lysine; Enzyme N6-(dihydrolipoyl)lysine; [Dihydrolipoyllysine-residue acetyltransferase] S-acetyldihydrolipoyllysine

The pathway described above: Glycolysis / Gluconeogenesis - Caldicellulosiruptor naganoensis
KEGG pathway cnag00010
Class: Metabolism > Carbohydrate metabolism

Glycolysis is the process of converting glucose into pyruvate and generating small amounts of ATP (energy) and NADH (reducing power). It is a central pathway that produces important precursor metabolites: six-carbon compounds of glucose-6P and fructose-6P and three-carbon compounds of glycerone-P, glyceraldehyde-3P, glycerate-3P, phosphoenolpyruvate, and pyruvate. Acetyl-CoA, another important precursor metabolite, is produced by oxidative decarboxylation of pyruvate. When the enzyme genes of this pathway are examined in completely sequenced genomes, the reaction steps of three-carbon compounds from glycerone-P to pyruvate form a conserved core module, which is found in almost all organisms and which sometimes contains operon structures in bacterial genomes. Gluconeogenesis is a synthesis pathway of glucose from noncarbohydrate precursors. It is essentially a reversal of glycolysis with minor variations of alternative paths.

[Modules complete in this genome]
* Glycolysis, core module involving three-carbon compounds (M00002)
* Glycolysis (Embden-Meyerhof pathway), glucose => pyruvate (M00001)
* Pyruvate oxidation, pyruvate => acetyl-CoA (M00307)

[Related pathways]
* Citrate cycle (TCA cycle); Pentose phosphate pathway; Starch and sucrose metabolism; Pyruvate metabolism; Propanoate metabolism; Carbon fixation by Calvin cycle
